Pathway: Ascorbate and aldarate metabolism - Paralichthys olivaceus (Japanese flounder)
KEGG pathway pov00053
Organism: Paralichthys olivaceus (Japanese flounder) (Eukaryotes > Animals > Fishes > other Teleostei)
Genes are placed on KEGG's reference pathway by orthology. The organism may not use every step.
Class: Metabolism > Carbohydrate metabolism

Ascorbate biosynthesis, animals, glucose-1P => ascorbate (module M00129, partly present)
1. D-Glucose 1-phosphate => UDP-glucose. UTP + D-Glucose 1-phosphate <=> Diphosphate + UDP-glucose (R00289, EC 2.7.7.9). Catalysed by UTP--glucose-1-phosphate uridylyltransferase: ugp2b (109630975), 109644380.
2. UDP-glucose => UDP-glucuronate. UDP-glucose + H2O + 2 NAD+ <=> UDP-glucuronate + 2 NADH + 2 H+ (R00286, EC 1.1.1.22). Catalysed by UDPglucose 6-dehydrogenase: map9 (109637801).
3. UDP-glucuronate <=> beta-D-Glucuronoside. UDP-glucuronate + ROH <=> UDP + beta-D-Glucuronoside (R01383, EC 2.4.1.17). Catalysed by glucuronosyltransferase: 109624913, 109631305, 109635641, 109637105, 109647733, 109647803.
4. beta-D-Glucuronoside => D-Glucuronate. H2O + beta-D-Glucuronoside <=> D-Glucuronate + Alcohol (R01478, EC 3.2.1.31). Catalysed by beta-glucuronidase: gusb (109628769); klotho: kl (109635884).
5. D-Glucuronate <=> L-Gulonate. L-Gulonate + NADP+ <=> D-Glucuronate + NADPH + H+ (R01481, EC 1.1.1.2). Catalysed by alcohol dehydrogenase (NADP+): akr1a1b (109625235), akr1a1a (109638162).
6. L-Gulonate <=> L-Gulono-1,4-lactone. L-Gulono-1,4-lactone + H2O <=> L-Gulonate (R02933, EC 3.1.1.17). Catalysed by gluconolactonase: rgn (109642802).
7. L-Gulono-1,4-lactone => Ascorbate. Reaction R03184 then R00647 or R10053. No gene is listed for this step.

UDP-GlcA biosynthesis, myo-inositol => GlcA => UDP-GlcA (module M00994, partly present)
1. myo-Inositol => D-Glucuronate. myo-Inositol + Oxygen <=> D-Glucuronate + H2O (R01184, EC 1.13.99.1). Catalysed by inositol oxygenase: miox (109624588).
2. D-Glucuronate <=> D-Glucuronate 1-phosphate. ATP + D-Glucuronate <=> ADP + D-Glucuronate 1-phosphate (R01476, EC 2.7.1.43). Catalysed by glucuronokinase: gkup (109634446).
3. D-Glucuronate 1-phosphate => UDP-glucuronate. Reaction R01381. No gene is listed for this step.

Further reactions
UDP-glucuronate => D-Glucuronate. UDP-glucuronate + H2O <=> UDP + D-Glucuronate (R08615, EC 2.4.1.17). Catalysed by glucuronosyltransferase: 109624913, 109631305, 109635641, 109637105, 109647733, 109647803.
D-Glucuronolactone <=> D-Glucarate. D-Glucuronolactone + NAD+ + 2 H2O <=> D-Glucarate + NADH + H+ (R02957, EC 1.2.1.3). Catalysed by aldehyde dehydrogenase (NAD+): aldh2 (109632237), aldh3a2b (109635840), 109640111, 109640120, aldh16a1 (109644867); aldehyde dehydrogenase family 9 member A1: aldh9a1a.1 (109625726), aldh9a1b (109643918); aldehyde dehydrogenase family 7 member A1: aldh7a1 (109625620).
2,5-Dioxopentanoate <=> 2-Oxoglutarate. 2,5-Dioxopentanoate + NADP+ + H2O <=> 2-Oxoglutarate + NADPH + H+ (R00264, EC 1.2.1.3). Catalysed by aldehyde dehydrogenase (NAD+): aldh2, aldh3a2b, 109640111, 109640120, aldh16a1.
